L-glutamate biosynthesis via GLT pathway in Cucumis sativus

Class: Amino-acid biosynthesis. Proteins placed by automatic annotation (unreviewed entries).

Sub-pathway: L-glutamate from 2-oxoglutarate and L-glutamine (NAD(+) route)
Step 1 of 1: glutamate synthase (NADH) (EC 1.4.1.14). Genes: Csa_3G603580 (A0A0A0LDU9)
  2 L-glutamate + NAD(+) = L-glutamine + 2-oxoglutarate + NADH + H(+) [RHEA:13753]
